L-methionine biosynthesis via salvage pathway in Sulfurifustis variabilis

Class: Amino-acid biosynthesis. Proteins placed by automatic annotation (unreviewed entries).

Sub-pathway: L-methionine from S-methyl-5-thio-alpha-D-ribose 1-phosphate
Step 1 of 6: S-methyl-5-thioribose-1-phosphate isomerase (EC 5.3.1.23). Genes: mtnA (SVA_2078, A0A1B4V525)
  5-(methylsulfanyl)-alpha-D-ribose 1-phosphate = 5-(methylsulfanyl)-D-ribulose 1-phosphate [RHEA:19989]
  5-deoxy-alpha-D-ribose 1-phosphate = 5-deoxy-D-ribulose 1-phosphate [RHEA:61296]
Step 2 of 6: methylthioribulose 1-phosphate dehydratase (EC 4.2.1.109). Genes: mtnB (SVA_3842, A0A1C7AG05)
  5-(methylsulfanyl)-D-ribulose 1-phosphate = 5-methylsulfanyl-2,3-dioxopentyl phosphate + H2O [RHEA:15549]
Step 3 of 6: acireductone synthase (EC 3.1.3.77). Genes: mtnC (SVA_2385, A0A1B4V646)
  5-methylsulfanyl-2,3-dioxopentyl phosphate + H2O = 1,2-dihydroxy-5-(methylsulfanyl)pent-1-en-3-one + phosphate [RHEA:21700]
Step 5 of 6: acireductone dioxygenase (Fe(2+)-requiring) (EC 1.13.11.54); acireductone dioxygenase (Ni(2+)-requiring) (EC 1.13.11.53). Genes: mtnD (SVA_3843, A0A1B4VH36)
  1,2-dihydroxy-5-(methylsulfanyl)pent-1-en-3-one + O2 = 4-methylsulfanyl-2-oxobutanoate + formate + 2 H(+) [RHEA:24504]
  1,2-dihydroxy-5-(methylsulfanyl)pent-1-en-3-one + O2 = 3-(methylsulfanyl)propanoate + CO + formate + 2 H(+) [RHEA:14161]
